Organism: Gallaecimonas xiamenensis 3-C-1. Proteins placed by automatic annotation (unreviewed entries).

Sub-pathway: lipid IV(A) from (3R)-3-hydroxytetradecanoyl-[acyl-carrier-protein] and UDP-N-acetyl-alpha-D-glucosamine
Step 1 of 6: acyl-[acyl-carrier-protein]--UDP-N-acetylglucosamine O-acyltransferase (EC 2.3.1.129). Genes: lpxA (B3C1_15467, K2JF31)
  a (3R)-hydroxyacyl-[ACP] + UDP-N-acetyl-alpha-D-glucosamine = a UDP-3-O-[(3R)-3-hydroxyacyl]-N-acetyl-alpha-D-glucosamine + holo-[ACP] [RHEA:67812]
Step 2 of 6: UDP-3-O-acyl-N-acetylglucosamine deacetylase (EC 3.5.1.108). Genes: lpxC (B3C1_12454, K2K1S3)
  a UDP-3-O-[(3R)-3-hydroxyacyl]-N-acetyl-alpha-D-glucosamine + H2O = a UDP-3-O-[(3R)-3-hydroxyacyl]-alpha-D-glucosamine + acetate [RHEA:67816]
Step 4 of 6: UDP-2,3-diacylglucosamine diphosphatase (EC 3.6.1.54). Genes: lpxH (B3C1_05065, K2J064)
  UDP-2-N,3-O-bis[(3R)-3-hydroxytetradecanoyl]-alpha-D-glucosamine + H2O = 2-N,3-O-bis[(3R)-3-hydroxytetradecanoyl]-alpha-D-glucosaminyl 1-phosphate + UMP + 2 H(+) [RHEA:25213]
Step 6 of 6: tetraacyldisaccharide 4'-kinase (EC 2.7.1.130). Genes: lpxK (B3C1_12914, K2J7F9)
  a lipid A disaccharide + ATP = a lipid IVA + ADP + H(+) [RHEA:67840]

Pathway: lipid IV(A) biosynthesis (glycolipid biosynthesis) in Gallaecimonas xiamenensis 3-C-1.
